EMBL GEMs Lysobacter defluvii IMMIB APB 9 DSM 18482: Transport
Organism: Lysobacter defluvii IMMIB APB 9 DSM 18482
39 reactions and 26 genes.
The model file names no subsystems; reactions are grouped by the subsystem or pathway that their identifiers have in BiGG, VMH, KEGG or MetaCyc, so a group may be only a fragment of its pathway.

1. 2 Phosphoglycolate transport inout via proton symport (2PGLYCt6)
   H+ [extracellular space] + 2-Phosphoglycolate [extracellular space] <=> 2-Phosphoglycolate [cytosol] + H+ [cytosol]

2. 6 Phospho D gluconate transport inout via proton symport (6PGCt6)
   H+ [extracellular space] + 6-Phospho-D-gluconate [extracellular space] <=> 6-Phospho-D-gluconate [cytosol] + H+ [cytosol]

3. 4 aminobenzoate extracellular to cytosol (ABZtex)
   4-Aminobenzoate [extracellular space] <=> 4-Aminobenzoate [cytosol]

4. Adenosine transport in via proton symport (ADNt2)
   Adenosine [extracellular space] + H+ [extracellular space] => Adenosine [cytosol] + H+ [cytosol]
   Genes: WP_027069320.1

5. Cadmium transport out via ABC system (CD2abc1), EC 3.6.3.46
   ATP [cytosol] + Cadmium [cytosol] + H2O [cytosol] => ADP [cytosol] + H+ [cytosol] + Phosphate [cytosol] + Cadmium [extracellular space]
   Genes: WP_036135791.1

6. Citrulline reversible transport via proton symport (CITRt2r)
   H+ [extracellular space] + L-Citrulline [extracellular space] <=> L-Citrulline [cytosol] + H+ [cytosol]

7. Citrate transport in via Ni complex (CITt12)
   Citrate [extracellular space] + H+ [extracellular space] + Nickel [extracellular space] => Citrate [cytosol] + H+ [cytosol] + Nickel [cytosol]

8. Citrate transport in via Zn complex (CITt15)
   Citrate [extracellular space] + H+ [extracellular space] + Zinc [extracellular space] => Citrate [cytosol] + H+ [cytosol] + Zinc [cytosol]

9. Cobalt (Co+2) transport via diffusion (extracellular to cytoplasm) (COBALTt5)
   Co2+ [cytosol] <=> Co2+ [extracellular space]

10. Copper export via ATPase (Cut1), EC 3.6.3.4
   ATP [cytosol] + Cu2+ [cytosol] + H2O [cytosol] => ADP [cytosol] + H+ [cytosol] + Phosphate [cytosol] + Cu2+ [extracellular space]
   Genes: WP_036135618.1 or WP_052106855.1 or WP_081677749.1

11. Cytidine transport in via proton symport (CYTDt2)
   Cytidine [extracellular space] + H+ [extracellular space] => Cytidine [cytosol] + H+ [cytosol]
   Genes: WP_027069320.1

12. D-alanine transport via proton symport (DALAt2r)
   D-Alanine [extracellular space] + H+ [extracellular space] <=> D-Alanine [cytosol] + H+ [cytosol]
   Genes: WP_027069392.1 or WP_052106548.1

13. Dextrin transport in via proton symport (DEXTRINt2)
   H+ [extracellular space] + Dextrin [extracellular space] => H+ [cytosol] + Dextrin [cytosol]

14. Iron (II) transport via ABC system (FE2abc)
   ATP [cytosol] + H2O [cytosol] + Fe2+ [extracellular space] => ADP [cytosol] + Fe2+ [cytosol] + H+ [cytosol] + Phosphate [cytosol]
   Genes: WP_027070228.1

15. Ferric iron uptake, plasma membrane (FE3t)
   Fe3+ [extracellular space] => Fe3+ [cytosol]
   Genes: WP_027069582.1

16. Iron  III  dicitrate transport via ABC system (FEDCabc)
   ATP [cytosol] + H2O [cytosol] + 2 Citrate [extracellular space] + Fe3+ [extracellular space] => ADP [cytosol] + 2 Citrate [cytosol] + Fe3+ [cytosol] + H+ [cytosol] + Phosphate [cytosol]
   Genes: WP_052106789.1

17. D-fructose transport via PEP:Pyr PTS (FRUpts)
   Phosphoenolpyruvate [cytosol] + D-Fructose [extracellular space] => D-Fructose 1-phosphate [cytosol] + Pyruvate [cytosol]
   Genes: WP_081677723.1

18. Glucose 1 phosphate transport via phosphate antiport (G1Pt6_2)
   2 Phosphate [cytosol] + D-Glucose 1-phosphate [extracellular space] => D-Glucose 1-phosphate [cytosol] + 2 Phosphate [extracellular space]

19. Glycine betaine transport via proton symport, reversible (GLYBt2r)
   Glycine betaine [extracellular space] + H+ [extracellular space] <=> Glycine betaine [cytosol] + H+ [cytosol]
   Genes: WP_052106734.1

20. Hexadecanoate transport via proton symport (HDCAt2)
   H+ [extracellular space] + Hexadecanoate (n-C16:0) [extracellular space] => H+ [cytosol] + Hexadecanoate (n-C16:0) [cytosol]
   Genes: WP_036136001.1

21. Hexadecanoate transport via proton symport (HDCAt2pp)
   H+ [periplasm] + Hexadecanoate (n-C16:0) [periplasm] => H+ [cytosol] + Hexadecanoate (n-C16:0) [cytosol]
   Genes: WP_027069576.1 or WP_036136001.1

22. Ydroxyphenylacetate transport in via proton symporter (HPACt2r)
   H+ [extracellular space] + 4-Hydroxyphenylacetate [extracellular space] <=> H+ [cytosol] + 4-Hydroxyphenylacetate [cytosol]

23. Potassium transport via uniport (facilitated diffusion) (Kt1)
   Potassium [extracellular space] => Potassium [cytosol]
   Genes: WP_027070113.1

24. L LACt3 (L_LACt3)
   L-Lactate [cytosol] + H+ [extracellular space] => H+ [cytosol] + L-Lactate [extracellular space]
   Genes: WP_081677817.1

25. Malate HNa lactate antiporter (MALt10)
   L-Lactate [cytosol] + Sodium [cytosol] + 2 H+ [extracellular space] + L-Malate [extracellular space] => 2 H+ [cytosol] + L-Malate [cytosol] + L-Lactate [extracellular space] + Sodium [extracellular space]
   Genes: WP_027068645.1

26. MALTHPabc
   ATP [cytosol] + H2O [cytosol] + Maltoheptaose [extracellular space] => ADP [cytosol] + H+ [cytosol] + Maltoheptaose [cytosol] + Phosphate [cytosol]

27. MAN1P transport inout via proton symport (MAN1Pt6)
   H+ [extracellular space] + D-Mannose 1-phosphate [extracellular space] <=> H+ [cytosol] + D-Mannose 1-phosphate [cytosol]

28. Magnesium transport in/out via permease (no H+) (MGt5)
   Magnesium [extracellular space] => Magnesium [cytosol]
   Genes: WP_027069280.1

29. O-antigen unit (O5) translocase (OAO5t3pp)
   H+ [periplasm] + Undecaprenyl diphosphate galactose-rhamnose-mannose-abequose-acetyl [cytosol] => H+ [cytosol] + Undecaprenyl diphosphate galactose-rhamnose-mannose-abequose-acetyl [periplasm]

30. O-antigen unit (O5) translocase (OAO5t3ex)
   Undecaprenyl diphosphate galactose-rhamnose-mannose-abequose-acetyl [periplasm] => Undecaprenyl diphosphate galactose-rhamnose-mannose-abequose-acetyl [extracellular space]

31. Octadecanoate transport via proton symport (OCDCAt2)
   H+ [extracellular space] + Octadecanoate (n-C18:0) [extracellular space] => H+ [cytosol] + Octadecanoate (n-C18:0) [cytosol]
   Genes: WP_036136001.1

32. Octadecanoate transport via proton symport (OCDCAt2pp)
   H+ [periplasm] + Octadecanoate (n-C18:0) [periplasm] => H+ [cytosol] + Octadecanoate (n-C18:0) [cytosol]
   Genes: WP_081677862.1

33. Octadecenoate transport via proton symport (OCDCEAt2pp)
   H+ [periplasm] + Octadecenoate (n-C18:1) [periplasm] => H+ [cytosol] + Octadecenoate (n-C18:1) [cytosol]
   Genes: WP_081677862.1

34. Phosphate transport via ABC system (PIabc), EC 3.6.3.27
   ATP [cytosol] + H2O [cytosol] + Phosphate [extracellular space] => ADP [cytosol] + H+ [cytosol] + 2 Phosphate [cytosol]
   Genes: WP_027069069.1 and WP_027069070.1 and WP_027069071.1 and WP_027069072.1

35. Sulfate transport in via proton symport (SO4t2)
   H+ [extracellular space] + Sulfate [extracellular space] => H+ [cytosol] + Sulfate [cytosol]
   Genes: WP_027069018.1 or WP_027069543.1

36. Sulfur diffusion (St)
   Sulfur [extracellular space] <=> Sulfur [cytosol]
   Genes: none (spontaneous)

37. Thymidine transport in via proton symport (THMDt2)
   H+ [extracellular space] + Thymidine [extracellular space] => H+ [cytosol] + Thymidine [cytosol]
   Genes: WP_027069320.1

38. L threonine reversible transport via proton symport (THRt2r)
   H+ [extracellular space] + L-Threonine [extracellular space] <=> H+ [cytosol] + L-Threonine [cytosol]
   Genes: WP_081677897.1

39. Tetradecanoate transport via proton symport (TTDCAt2)
   H+ [extracellular space] + Tetradecanoate (n-C14:0) [extracellular space] => H+ [cytosol] + Tetradecanoate (n-C14:0) [cytosol]
   Genes: WP_036136001.1